A KEGG organism pathway
Organism: Faecalibacterium prausnitzii SL3/3 (Prokaryotes > Bacteria > Clostridia > Faecalibacterium)
Derived from the reference map by orthology, which does not show that the pathway is active here.

## Reaction sequence 1
1) D-Glucuronate <=> D-Fructuronate (R01482, EC 5.3.1.12). Catalysed by glucuronate isomerase: FPR_15620.
2) D-Fructuronate <=> D-Mannonate. D-Mannonate + NAD+ <=> D-Fructuronate + NADH + H+ (R02454, EC 1.1.1.57). Catalysed by fructuronate reductase: FPR_21250.
3) D-Mannonate <=> 2-Dehydro-3-deoxy-D-gluconate. D-Mannonate <=> 2-Dehydro-3-deoxy-D-gluconate + H2O (R05606, EC 4.2.1.8). Catalysed by mannonate dehydratase: FPR_21240.
4) 2-Dehydro-3-deoxy-D-gluconate <=> 2-Dehydro-3-deoxy-6-phospho-D-gluconate. ATP + 2-Dehydro-3-deoxy-D-gluconate <=> ADP + 2-Dehydro-3-deoxy-6-phospho-D-gluconate (R01541, EC 2.7.1.45). Catalysed by 2-dehydro-3-deoxygluconokinase: FPR_14550, FPR_31660.
5) 2-Dehydro-3-deoxy-6-phospho-D-gluconate <=> Pyruvate + D-Glyceraldehyde 3-phosphate. 2-Dehydro-3-deoxy-6-phospho-D-gluconate <=> D-Glyceraldehyde 3-phosphate + Pyruvate (R05605, EC 4.1.2.14). Catalysed by 2-dehydro-3-deoxyphosphogluconate aldolase / (4S)-4-hydroxy-2-oxoglutarate aldolase: FPR_14560.

## Reaction sequence 2
1) D-Galacturonate <=> D-Tagaturonate (R01983, EC 5.3.1.12). Catalysed by glucuronate isomerase: FPR_15620.
2) D-Tagaturonate => D-Altronate. D-Altronate + NAD+ <=> D-Tagaturonate + NADH + H+ (R02555, EC 1.1.1.58). Catalysed by tagaturonate reductase: FPR_15630.
3) D-Altronate => 2-Dehydro-3-deoxy-D-gluconate. D-Altronate <=> 2-Dehydro-3-deoxy-D-gluconate + H2O (R01540, EC 4.2.1.7). Catalysed by altronate hydrolase: FPR_15640.
4) 2-Dehydro-3-deoxy-D-gluconate <=> 2-Dehydro-3-deoxy-6-phospho-D-gluconate. Reaction R01541 (FPR_14550, FPR_31660), as in step 4 of reaction sequence 1.
5) 2-Dehydro-3-deoxy-6-phospho-D-gluconate <=> Pyruvate + D-Glyceraldehyde 3-phosphate. Reaction R05605 (FPR_14560), as in step 5 of reaction sequence 1.

## Further reactions
beta-D-Glucuronoside => D-Glucuronate. H2O + beta-D-Glucuronoside <=> D-Glucuronate + Alcohol (R01478, EC 3.2.1.31). Catalysed by beta-glucuronidase: FPR_25320.
Pectin => Pectate. Pectin + n H2O <=> n Methanol + Pectate (R02362, EC 3.1.1.11). Catalysed by pectinesterase: FPR_11220.
D-Glucose 1-phosphate => UDP-glucose. UTP + D-Glucose 1-phosphate <=> Diphosphate + UDP-glucose (R00289, EC 2.7.7.9). Catalysed by UTP--glucose-1-phosphate uridylyltransferase: FPR_24280.
L-Xylulose <=> L-Xylulose 1-phosphate. ATP + L-Xylulose <=> ADP + L-Xylulose 1-phosphate (R01902, EC 2.7.1.5). Catalysed by rhamnulokinase: FPR_25530.
L-Xylulose 1-phosphate <=> Glycerone phosphate + Glycolaldehyde (R01785, EC 4.1.2.19). Catalysed by rhamnulose-1-phosphate aldolase: FPR_25510.
5-Dehydro-4-deoxy-D-glucuronate <=> (4S)-4,6-Dihydroxy-2,5-dioxohexanoate (R04383, EC 5.3.1.17). Catalysed by 4-deoxy-L-threo-5-hexosulose-uronate ketol-isomerase: FPR_14540.
4-Deoxy-L-threo-hex-4-enopyranuronate <=> 5-Dehydro-4-deoxy-D-glucuronate (R13196, EC 4.2.99.25). Catalysed by unsaturated pyranuronate lyase: FPR_09860.
D-Ribulose 5-phosphate <=> D-Xylulose 5-phosphate (R01529, EC 5.1.3.1). Catalysed by ribulose-phosphate 3-epimerase: FPR_17740.

## Compounds on the reference map, across all species
Pyruvate; 2-Oxoglutarate; UDP-glucose; D-Glucose 1-phosphate; Glycerone phosphate; Glycerol; UDP-glucuronate; D-Xylose; D-Glucuronate; D-Ribulose 5-phosphate; 2-Dehydro-3-deoxy-D-gluconate; D-Arabinose; D-Xylulose 5-phosphate; L-Arabinose; Glycolaldehyde; D-Ribulose; D-Xylulose; L-Xylulose; D-Galacturonate; Xylitol; 2,5-Dioxopentanoate; Pectate; Ribitol; D-Lyxose; D-Xylonate; L-Ribulose; D-Mannonate; L-Arabitol; D-Tagaturonate; 3-Dehydro-L-gulonate; Pectin; CDP-ribitol; L-Gulonate; D-Altronate; D-Fructuronate; D-Ribitol 5-phosphate; L-Ribulose 5-phosphate; L-Lyxose; D-Arabitol; D-Xylonolactone; Digalacturonate; L-Glyceraldehyde; D-Xylono-1,4-lactone; beta-D-Glucuronoside; L-Xylulose 5-phosphate; 2-Dehydro-3-deoxy-D-xylonate; 5-Dehydro-4-deoxy-D-glucuronate; (4S)-4,6-Dihydroxy-2,5-dioxohexanoate; (4R,5S)-4,5,6-Trihydroxy-2,3-dioxohexanoate; D-Glucuronate 1-phosphate; L-Xylonate; L-Lyxonate; 4-(4-Deoxy-alpha-D-gluc-4-enuronosyl)-D-galacturonate; L-Xylulose 1-phosphate; 3-Dehydro-L-gulonate 6-phosphate; L-Galactonate; 2-Dehydro-3-deoxy-L-galactonate; D-Ribulose 1-phosphate; 4-Deoxy-L-threo-hex-4-enopyranuronate

Name of this pathway: Pentose and glucuronate interconversions - Faecalibacterium prausnitzii SL3/3
KEGG pathway fpa00040
Class: Metabolism > Carbohydrate metabolism

## Modules complete in this genome
Glucuronate degradation, glucuronate => pyruvate + glyceraldehyde-3P (M00061)
Galacturonate degradation, bacteria, galacturonate => pyruvate + glyceraldehyde-3P (M00631)

## Related pathways
Glycolysis / Gluconeogenesis; Citrate cycle (TCA cycle); Pentose phosphate pathway; Galactose metabolism; Amino sugar and nucleotide sugar metabolism; Glycerolipid metabolism; Inositol phosphate metabolism; Riboflavin metabolism
